Carbohydrate-active enzymes of one genome, by CAZy family (locus or protein name [GenBank protein]).
Glycoside Hydrolases (GH) in 158 proteins; GlycosylTransferases (GT) in 117 proteins; Polysaccharide Lyases (PL) in 7 proteins; Carbohydrate Esterases (CE) in 9 proteins; Auxiliary Activitys (AA) in 3 proteins; Carbohydrate-Binding Modules (CBM) in 46 proteins

GH1
  KALB_1197 [AHH94570.1]
  KALB_34 [AHH93411.1]
  KALB_3197 [AHH96564.1]
  KALB_6985 [AHI00343.1]
GH2
  KALB_8547 [AHI01904.1]
  KALB_8660 [AHI02017.1]
  KALB_7749 [AHI01107.1]
GH2+CBM42
  KALB_5068 [AHH98430.1]
GH3
  KALB_321 [AHH93698.1]
  KALB_1637 [AHH95009.1]
  KALB_2241 [AHH95610.1]
  KALB_2328 [AHH95696.1]
  KALB_2661 [AHH96029.1]
  KALB_3280 [AHH96647.1]
GH4
  KALB_465 [AHH93841.1]
  KALB_3512 [AHH96876.1]
  KALB_3523 [AHH96887.1]
GH5
  KALB_5052 [AHH98414.1]
  KALB_7803 [AHI01161.1]
GH9
  KALB_7442 [AHI00800.1]
GH12
  KALB_6077 [AHH99437.1]
GH13
  KALB_1506 [AHH94879.1]
  KALB_2861 [AHH96229.1]
  KALB_6370 [AHH99730.1]
  KALB_7504 [AHI00862.1]
  KALB_6371 [AHH99731.1]
  KALB_7503 [AHI00861.1]
GH13+CBM20
  KALB_2684 [AHH96052.1]
GH15
  KALB_433 [AHH93810.1]
  KALB_3234 [AHH96601.1]
  KALB_6353 [AHH99713.1]
  KALB_8549 [AHI01906.1]
GH16
  KALB_4531 [AHH97893.1]
  KALB_5846 [AHH99207.1]
  KALB_6538 [AHH99897.1]
GH16+CBM13
  KALB_1183 [AHH94556.1]
GH16+CBM6
  KALB_1420 [AHH94793.1]
GH18
  KALB_1018 [AHH94391.1]
  KALB_1019 [AHH94392.1]
  KALB_1020 [AHH94393.1]
  KALB_2696 [AHH96064.1]
  KALB_4631 [AHH97993.1]
  KALB_6557 [AHH99916.1]
  KALB_6625 [AHH99984.1]
  KALB_2717 [AHH96085.1]
GH18+CBM16
  KALB_3328 [AHH96695.1]
GH18+CBM5
  KALB_4532 [AHH97894.1]
GH18+CBM5+CBM5
  KALB_6881 [AHI00240.1]
  KALB_6882 [AHI00241.1]
GH19
  KALB_2627 [AHH95995.1]
GH20
  KALB_532 [AHH93908.1]
  KALB_6577 (AcuH) [AHH99936.1]
  KALB_7731 [AHI01089.1]
GH20+CBM32
  KALB_1911 [AHH95281.1]
GH25
  KALB_2261 [AHH95630.1]
  KALB_4979 [AHH98341.1]
  KALB_8557 [AHI01914.1]
  KALB_8558 [AHI01915.1]
GH26
  KALB_4935 [AHH98297.1]
GH27
  KALB_528 [AHH93904.1]
  KALB_1281 [AHH94654.1]
  KALB_1544 [AHH94916.1]
  KALB_6880 [AHI00239.1]
GH27+CBM13
  KALB_6361 [AHH99721.1]
GH27+CBM51
  KALB_2845 [AHH96213.1]
GH28
  KALB_1308 [AHH94681.1]
GH29
  KALB_1367 [AHH94740.1]
  KALB_7804 [AHI01162.1]
GH30+CBM13
  KALB_2205 [AHH95574.1]
  KALB_2434 [AHH95802.1]
GH31
  KALB_1797 [AHH95168.1]
  KALB_5952 [AHH99312.1]
  KALB_7290 [AHI00648.1]
GH35
  KALB_7541 [AHI00899.1]
GH35+CBM51
  KALB_2572 [AHH95940.1]
GH36
  KALB_6161 [AHH99521.1]
GH38
  KALB_6746 [AHI00105.1]
GH42
  KALB_727 [AHH94102.1]
GH46
  KALB_2167 [AHH95536.1]
  KALB_4388 [AHH97750.1]
GH51
  KALB_6143 [AHH99503.1]
  KALB_6947 [AHI00306.1]
GH57
  KALB_7483 [AHI00841.1]
GH64
  KALB_3538 [AHH96902.1]
  KALB_3834 [AHH97198.1]
  KALB_5154 [AHH98516.1]
GH65
  KALB_4601 [AHH97963.1]
  KALB_7591 [AHI00949.1]
GH75
  KALB_6424 [AHH99783.1]
  KALB_6425 [AHH99784.1]
GH76
  KALB_2281 [AHH95650.1]
  KALB_5973 [AHH99333.1]
  KALB_8640 (probable fragment) [AHI01997.1]
  KALB_7254 (fragment) [AHI00612.1]
GH77
  KALB_3110 [AHH96477.1]
GH78
  KALB_6416 [AHH99775.1]
GH79
  KALB_2332 [AHH95700.1]
GH84
  KALB_2454 [AHH95822.1]
GH85
  KALB_8063 [AHI01421.1]
GH87+CBM32
  KALB_3741 [AHH97105.1]
GH88
  KALB_342 [AHH93719.1]
GH92
  KALB_3706 [AHH97070.1]
  KALB_4501 [AHH97863.1]
  KALB_7008 [AHI00366.1]
  KALB_7535 [AHI00893.1]
GH92+CBM13
  KALB_2048 [AHH95417.1]
  KALB_2049 [AHH95418.1]
GH95
  KALB_2492 [AHH95860.1]
GH101
  KALB_2141 [AHH95510.1]
GH105
  KALB_2432 [AHH95800.1]
  KALB_3265 [AHH96632.1]
  KALB_3765 [AHH97129.1]
GH114
  KALB_2071 [AHH95440.1]
  KALB_3931 [AHH97295.1]
  KALB_4987 [AHH98349.1]
  KALB_5660 [AHH99022.1]
GH128
  KALB_4748 [AHH98110.1]
GH141
  KALB_2465 [AHH95833.1]
GH141+GH2
  KALB_1139 [AHH94512.1]
GH142
  KALB_3314 [AHH96681.1]
GH171
  KALB_320 [AHH93697.1]
GH172
  KALB_1788 [AHH95159.1]
GH176
  KALB_6076 [AHH99436.1]
GH183
  KALB_3472 [AHH96837.1]
GH184
  KALB_5174 [AHH98536.1]
  KALB_1066 [AHH94439.1]
GHnc
  KALB_776 [AHH94150.1]
  KALB_800 [AHH94174.1]
  KALB_807 [AHH94181.1]
  KALB_4408 [AHH97770.1]
  KALB_4744 [AHH98106.1]
  KALB_4973 [AHH98335.1]
  KALB_8579 [AHI01936.1]
  KALB_2040 [AHH95409.1]
  KALB_6064 [AHH99424.1]
  KALB_7580 [AHI00938.1]
  KALB_8629 [AHI01986.1]
  KALB_5963 [AHH99323.1]
  KALB_5055 [AHH98417.1]
  KALB_2513 [AHH95881.1]
GHnc+CBM50
  KALB_6043 [AHH99403.1]
  KALB_552 [AHH93928.1]
GT1
  KALB_1137 [AHH94510.1]
  KALB_1474 [AHH94847.1]
  KALB_2076 [AHH95445.1]
  KALB_2462 [AHH95830.1]
  KALB_3316 [AHH96683.1]
  KALB_3823 [AHH97187.1]
  KALB_4267 [AHH97629.1]
  KALB_4354 [AHH97716.1]
  KALB_4715 [AHH98077.1]
  KALB_4716 [AHH98078.1]
  KALB_5799 [AHH99160.1]
  KALB_5805 [AHH99166.1]
  KALB_5874 [AHH99235.1]
  KALB_6045 [AHH99405.1]
  KALB_6052 [AHH99412.1]
  KALB_6069 [AHH99429.1]
  KALB_6172 [AHH99532.1]
  KALB_6320 [AHH99680.1]
  KALB_6545 [AHH99904.1]
  KALB_6559 (Acugt8) [AHH99918.1]
  KALB_6569 (Acugt7) [AHH99928.1]
  KALB_6570 (Acugt6) [AHH99929.1]
  KALB_6574 (Acugt5) [AHH99933.1]
  KALB_6575 (Acugt4) [AHH99934.1]
  KALB_6579 (Acugt3) [AHH99938.1]
  KALB_6581 (Acugt2) [AHH99940.1]
  KALB_6584 (Acugt1) [AHH99943.1]
  KALB_6639 [AHH99998.1]
  KALB_6889 [AHI00248.1]
  KALB_7812 [AHI01170.1]
  KALB_7813 [AHI01171.1]
  KALB_7814 [AHI01172.1]
  KALB_8458 [AHI01815.1]
  KALB_3826 [AHH97190.1]
  KALB_3992 (fragment) [AHH97356.1]
  KALB_7082 [AHI00440.1]
GT2
  KALB_71 [AHH93448.1]
  KALB_165 [AHH93542.1]
  KALB_166 [AHH93543.1]
  KALB_735 [AHH94110.1]
  KALB_1236 [AHH94609.1]
  KALB_1793 [AHH95164.1]
  KALB_3780 [AHH97144.1]
  KALB_4078 [AHH97442.1]
  KALB_4415 [AHH97777.1]
  KALB_4580 [AHH97942.1]
  KALB_5991 [AHH99351.1]
  KALB_6275 [AHH99635.1]
  KALB_7018 [AHI00376.1]
  KALB_7776 [AHI01134.1]
  KALB_7910 [AHI01268.1]
  KALB_7919 [AHI01277.1]
  KALB_7922 [AHI01280.1]
  KALB_8423 [AHI01780.1]
  KALB_151 [AHH93528.1]
  KALB_157 [AHH93534.1]
  KALB_1210 [AHH94583.1]
  KALB_1211 [AHH94584.1]
  KALB_4993 (fragment) [AHH98355.1]
  KALB_5670 (fragment) [AHH99031.1]
  KALB_8424 [AHI01781.1]
  KALB_8427 [AHI01784.1]
GT2+GTnc
  KALB_7925 [AHI01283.1]
  KALB_70 [AHH93447.1]
GT4
  KALB_954 [AHH94328.1]
  KALB_1302 [AHH94675.1]
  KALB_1982 [AHH95352.1]
  KALB_2451 [AHH95819.1]
  KALB_4073 [AHH97437.1]
  KALB_4077 [AHH97441.1]
  KALB_4555 [AHH97917.1]
  KALB_4559 [AHH97921.1]
  KALB_7017 [AHI00375.1]
  KALB_7484 [AHI00842.1]
  KALB_7920 [AHI01278.1]
  KALB_7921 [AHI01279.1]
  KALB_7926 [AHI01284.1]
  KALB_8306 [AHI01663.1]
  KALB_8307 [AHI01664.1]
  KALB_8383 [AHI01740.1]
  KALB_1399 (fragment) [AHH94772.1]
  KALB_2065 [AHH95434.1]
  KALB_4081 [AHH97445.1]
  KALB_4951 [AHH98313.1]
  KALB_5404 [AHH98766.1]
  KALB_7016 [AHI00374.1]
  KALB_8420 [AHI01777.1]
GT4+GT2
  KALB_2941 [AHH96309.1]
GT20
  KALB_434 [AHH93811.1]
GT26
  KALB_8421 [AHI01778.1]
GT28
  KALB_1170 [AHH94543.1]
  KALB_4037 [AHH97401.1]
  KALB_7113 [AHI00471.1]
  KALB_8477 [AHI01834.1]
GT35
  KALB_7502 [AHI00860.1]
GT39
  KALB_772 [AHH94146.1]
  KALB_3156 [AHH96523.1]
  KALB_3181 [AHH96548.1]
GT51
  KALB_288 [AHH93665.1]
  KALB_8749 [AHI02106.1]
  KALB_7187 [AHI00545.1]
  KALB_8750 [AHI02107.1]
GT81
  KALB_946 [AHH94320.1]
GT87
  KALB_600 (fragment) [AHH93976.1]
  KALB_1324 [AHH94697.1]
  KALB_1326 [AHH94699.1]
  KALB_4656 [AHH98018.1]
  KALB_5505 [AHH98867.1]
  KALB_6092 [AHH99452.1]
  KALB_6300 [AHH99660.1]
  KALB_6754 [AHI00113.1]
GT119
  KALB_7114 [AHI00472.1]
  KALB_24 [AHH93401.1]
GT121
  KALB_8425 [AHI01782.1]
PL6
  KALB_5431 [AHH98793.1]
PL7
  KALB_5003 [AHH98365.1]
PL8
  KALB_2559 [AHH95927.1]
  KALB_5298 (fragment) [AHH98660.1]
PL14
  KALB_658 [AHH94033.1]
PL31
  KALB_1371 [AHH94744.1]
PL38
  KALB_2046 [AHH95415.1]
CE3
  KALB_5972 [AHH99332.1]
CE4
  KALB_2011 [AHH95381.1]
  KALB_8476 [AHI01833.1]
CE9
  KALB_2060 [AHH95429.1]
  KALB_8617 [AHI01974.1]
  KALB_483 [AHH93859.1]
CE14
  KALB_861 [AHH94235.1]
  KALB_2543 [AHH95911.1]
  KALB_928 [AHH94302.1]
AA10
  KALB_2094 [AHH95463.1]
  KALB_6555 [AHH99914.1]
AA10+CBM12
  KALB_3384 [AHH96751.1]
CBM2
  KALB_4351 [AHH97713.1]
CBM2+CBM2+GH18
  KALB_8521 [AHI01878.1]
CBM2+GH18
  KALB_7445 [AHI00803.1]
CBM5
  KALB_3541 [AHH96905.1]
CBM5+CBM12+GH19
  KALB_5844 [AHH99205.1]
CBM13
  KALB_3152 [AHH96519.1]
  KALB_4694 [AHH98056.1]
  KALB_5864 [AHH99225.1]
  KALB_6686 [AHI00045.1]
  KALB_6481 [AHH99840.1]
CBM13+GH18
  KALB_1182 [AHH94555.1]
CBM13+GH55
  KALB_2517 [AHH95885.1]
CBM16+GH18
  KALB_84 [AHH93461.1]
  KALB_6716 [AHI00075.1]
CBM32
  KALB_706 [AHH94081.1]
CBM32+CBM32+GH87
  KALB_1385 [AHH94758.1]
CBM35
  KALB_2946 [AHH96314.1]
CBM38+GH32
  KALB_6711 [AHI00070.1]
CBM48+GH13
  KALB_6369 [AHH99729.1]
  KALB_7493 [AHI00851.1]
  KALB_1595 [AHH94967.1]
  KALB_7506 [AHI00864.1]
CBM56+GH55
  KALB_4436 [AHH97798.1]
CBMnc
  KALB_3313 [AHH96680.1]
CBMnc+GH92
  KALB_6329 [AHH99689.1]

The entry described above is Kutzneria albida DSM 43870.